Folate metabolism in Haemonchus contortus
Subsystem of Haecon_GEMv0.0 (haecon-GEM), a genome-scale metabolic model of Haemonchus contortus. It holds 42 reactions and 10 genes.

reaction | equation | compartment | EC | gene rule | PMID
5,6,7,8-tetrahydrobiopterin:NAD+ oxidoreductase | dihydrobiopterin + H+ + NADH ⇌ NAD+ + tetrahydrobiopterin | cytosol | 1.5.1.34 | V3C99_013209 | 7317032
dihydrofolate:NAD+ oxidoreductase | folate + NADH ⇌ dihydrofolate + NAD+ | cytosol | 1.5.1.3 | V3C99_003357 | 15153070, 1631094, 6882460
5,6,7,8-tetrahydrofolate:NAD+ oxidoreductase | dihydrofolate + H+ + NADH ⇌ NAD+ + THF | cytosol | 1.5.1.3 | V3C99_003357 | 15153070, 1631094, 6882460
MAR03972 | formaldehyde + THF → 5,10-methylene-THF + H2O | cytosol | - | - | -
5,10-methylenetetrahydrofolate:NADP+ oxidoreductase | 5,10-methenyl-THF + NADPH ⇌ 5,10-methylene-THF + NADP+ | cytosol | 1.5.1.5 | V3C99_013492 | 12937168, 14597174, 15033905, 16171773, 23838, 3053686, 8218174
5-methyltetrahydrofolate:NADP+ oxidoreductase | 5,10-methylene-THF + 2 H+ + NADPH → 5-methyl-THF + NADP+ | cytosol | 1.5.1.20 | V3C99_011690 | 7920641
5-methyltetrahydrofolate:NAD+ oxidoreductase | 5,10-methylene-THF + 2 H+ + NADH → 5-methyl-THF + NAD+ | cytosol | 1.5.1.20 | V3C99_011690 | 1119805, 2383427
5,10-methylenetetrahydrofolate:NAD+ oxidoreductase | 5,10-methenyl-THF + NADH ⇌ 5,10-methylene-THF + NAD+ | cytosol | 1.5.1.5 | V3C99_013492 | -
5,6,7,8-tetrahydrofolate:NADP+ oxidoreductase | dihydrofolate + H+ + NADPH ⇌ NADP+ + THF | cytosol | 1.5.1.3 | V3C99_003357 | 15153070, 16171773, 1631094, 6882460, 962851
Formate:tetrahydrofolate ligase (ADP-forming) | ATP + formate + THF → 10-formyl-THF + ADP + Pi | cytosol | 3.5.4.9, 6.3.4.3 | V3C99_013492 | 12024029, 16171773, 3053686
10-formyltetrahydrofolate:NADP+ oxidoreductase | 10-formyl-THF + H2O + NADP+ → CO2 + H+ + NADPH + THF | cytosol | 1.5.1.6 | V3C99_009801 | 10204077, 12065246, 2733692, 3196754
MAR08108 | 4 ATP + 4 glutamate + THF → 4 ADP + 4 H+ + pentaglutamyl-folate(THF) + 4 Pi | cytosol | 6.3.2.17 | V3C99_003895 | -
MAR08109 | ATP + glutamate + pentaglutamyl-folate(THF) → ADP + H+ + hexaglutamyl-folate(THF) + Pi | cytosol | 6.3.2.17 | V3C99_003895 | -
MAR08110 | ATP + glutamate + hexaglutamyl-folate(THF) → ADP + H+ + heptaglutamyl-folate(THF) + Pi | cytosol | 6.3.2.17 | V3C99_003895 | -
5,10-Methenyltetrahydrofolate 5-hydrolase (decyclizing) | 10-formyl-THF + H+ ⇌ 5,10-methenyl-THF + H2O | cytosol | 3.5.4.9 | V3C99_013492 | 12937168, 16171773, 3053686
10-Formyltetrahydrofolate:L-glutamate ligase (ADP-forming) | 10-formyl-THF + 4 ATP + 4 glutamate → 10-formyl-THF-glu(5) + 4 ADP + 4 H+ + 4 Pi | cytosol | 6.3.2.17 | V3C99_003895 | -
MAR07910 | 10-formyl-THF-glu(5) + ATP + glutamate → 10-formyl-THF-glu(6) + ADP + H+ + Pi | cytosol | 6.3.2.17 | V3C99_003895 | -
MAR07912 | 10-formyl-THF-glu(6) + ATP + glutamate → 10-formyl-THF-glu(7) + ADP + H+ + Pi | cytosol | 6.3.2.17 | V3C99_003895 | -
dihydrofolate:NADP+ oxidoreductase | folate + NADPH ⇌ dihydrofolate + NADP+ | cytosol | 1.5.1.3 | V3C99_003357 | 15153070, 16171773, 1631094, 4396284, 6882460, 962851
MAR08105 | 4 ATP + dihydrofolate + 4 glutamate → 4 ADP + 4 H+ + pentaglutamyl-folate(DHF) + 4 Pi | cytosol | 6.3.2.17 | V3C99_003895 | -
MAR08106 | ATP + glutamate + pentaglutamyl-folate(DHF) → ADP + H+ + hexaglutamyl-folate(DHF) + Pi | cytosol | 6.3.2.17 | V3C99_003895 | -
MAR08107 | ATP + glutamate + hexaglutamyl-folate(DHF) → ADP + H+ + heptaglutamyl-folate(DHF) + Pi | cytosol | 6.3.2.17 | V3C99_003895 | -
dihydrofolate:NADP+ oxidoreductase | folate + NADPH → dihydrofolate + NADP+ | mitochondria | 1.5.1.3 | V3C99_003357 | 15153070, 16171773, 1631094, 4396284, 6882460, 962851
5,6,7,8-tetrahydrofolate:NADP+ oxidoreductase | dihydrofolate + H+ + NADPH ⇌ NADP+ + THF | mitochondria | 1.5.1.3 | V3C99_003357 | 15153070, 16171773, 1631094, 6882460, 962851
Formate:tetrahydrofolate ligase (ADP-forming) | ATP + formate + THF → 10-formyl-THF + ADP + Pi | mitochondria | 3.5.4.9, 6.3.4.3 | V3C99_013492 or V3C99_013518 | 12024029, 16171773, 3053686
5,10-Methenyltetrahydrofolate 5-hydrolase (decyclizing) | 10-formyl-THF + H+ ⇌ 5,10-methenyl-THF + H2O | mitochondria | 3.5.4.9 | V3C99_013492 or V3C99_013518 | 12937168, 16171773, 3053686
5,10-methylenetetrahydrofolate:NAD+ oxidoreductase | 5,10-methenyl-THF + NADH ⇌ 5,10-methylene-THF + NAD+ | mitochondria | 1.5.1.15 | V3C99_013518 | 12024029, 1392622, 16171773, 3258307, 8218174
5,10-methylenetetrahydrofolate:NADP+ oxidoreductase | 5,10-methenyl-THF + NADPH ⇌ 5,10-methylene-THF + NADP+ | mitochondria | 1.5.1.5 | V3C99_013492 or V3C99_013518 | 12937168, 14597174, 15033905, 16171773, 23838, 3053686, 8218174
MAR04665 | 5,10-methenyl-THF + H2O → 5-formyl-THF + H+ | mitochondria | 2.1.2.10 | V3C99_001245 | 11087421
5-Formyltetrahydrofolate cyclo-ligase (ADP-forming) | 5-formyl-THF + ATP → 5,10-methenyl-THF + ADP + Pi | mitochondria | 6.3.3.2 | V3C99_003307 | 12207015, 12764149, 8522195
10-Formyltetrahydrofolate:L-glutamate ligase (ADP-forming) | 10-formyl-THF + 4 ATP + 4 glutamate → 10-formyl-THF-glu(5) + 4 ADP + 4 H+ + 4 Pi | mitochondria | 6.3.2.17 | V3C99_003895 | -
MAR07911 | 10-formyl-THF-glu(5) + ATP + glutamate → 10-formyl-THF-glu(6) + ADP + H+ + Pi | mitochondria | 6.3.2.17 | V3C99_003895 | -
MAR07913 | 10-formyl-THF-glu(6) + ATP + glutamate → 10-formyl-THF-glu(7) + ADP + H+ + Pi | mitochondria | 6.3.2.17 | V3C99_003895 | -
MAR08115 | 4 ATP + 4 glutamate + THF → 4 ADP + 4 H+ + pentaglutamyl-folate(THF) + 4 Pi | mitochondria | 6.3.2.17 | V3C99_003895 | -
MAR08116 | ATP + glutamate + pentaglutamyl-folate(THF) → ADP + H+ + hexaglutamyl-folate(THF) + Pi | mitochondria | 6.3.2.17 | V3C99_003895 | -
MAR08117 | ATP + glutamate + hexaglutamyl-folate(THF) → ADP + H+ + heptaglutamyl-folate(THF) + Pi | mitochondria | 6.3.2.17 | V3C99_003895 | -
MAR08112 | 4 ATP + dihydrofolate + 4 glutamate → 4 ADP + 4 H+ + pentaglutamyl-folate(DHF) + 4 Pi | mitochondria | 6.3.2.17 | V3C99_003895 | -
MAR08113 | ATP + glutamate + pentaglutamyl-folate(DHF) → ADP + H+ + hexaglutamyl-folate(DHF) + Pi | mitochondria | 6.3.2.17 | V3C99_003895 | -
MAR08114 | ATP + glutamate + hexaglutamyl-folate(DHF) → ADP + H+ + heptaglutamyl-folate(DHF) + Pi | mitochondria | 6.3.2.17 | V3C99_003895 | -
ATP:molybdopterin adenylyltransferase | ATP + H+ + molybdopterin → adenylated molybdopterin + PPi | cytosol | 2.7.7.75 | V3C99_016356 | -
5-Formyltetrahydrofolate cyclo-ligase (ADP-forming) | 5-formyl-THF + ATP → 5,10-methenyl-THF + ADP + Pi | cytosol | 6.3.3.2 | V3C99_003307 | -
formate:NAD+ oxidoreductase | formate + NAD+ → CO2 + NADH | cytosol | 1.5.1.6 | V3C99_009801 | -